Organism: Avicennia marina
Source: MapMan bin assignment (PLAZA 5.0)

Genes assigned to this bin (3):
- MSTRG.14565
- MSTRG.16099
- MSTRG.7077

MapMan bin: Cellular respiration > glycolysis > cytosolic glycolysis > phosphoglycerate kinase
Identifier: 2.1.1.5
Parent bin: Cellular respiration > glycolysis > cytosolic glycolysis
